MapMan bin: Cell cycle organisation > mitosis and meiosis > chromosome segregation > centromere assembly and maintenance
Species: Lupinus albus
Database: MapMan bin assignment (PLAZA 5.0)
Identifier: 13.3.2.2
Parent bin: Cell cycle organisation > mitosis and meiosis > chromosome segregation
Child terms with annotated genes: Cell cycle organisation > mitosis and meiosis > chromosome segregation > centromere assembly and maintenance > chromosome passenger complex (CPC) (6); Cell cycle organisation > mitosis and meiosis > chromosome segregation > centromere assembly and maintenance > centromere maintenance factor (GIP) (2); Cell cycle organisation > mitosis and meiosis > chromosome segregation > centromere assembly and maintenance > histone H3 variant (CENH3) (1); Cell cycle organisation > mitosis and meiosis > chromosome segregation > centromere assembly and maintenance > CENH3-recruitment factor (KNL2/Mis18) (1)

Cell cycle organisation > mitosis and meiosis > chromosome segregation > centromere assembly and maintenance > chromosome passenger complex (CPC) (6):
- Lalb_Chr12g0203581
- Lalb_Chr02g0156251
- Lalb_Chr06g0166281
- Lalb_Chr21g0309081
- Lalb_Chr11g0075201
- Lalb_Chr12g0208421

Cell cycle organisation > mitosis and meiosis > chromosome segregation > centromere assembly and maintenance > centromere maintenance factor (GIP) (2):
Lalb_Chr19g0128161, Lalb_Chr19g0128151

Cell cycle organisation > mitosis and meiosis > chromosome segregation > centromere assembly and maintenance > histone H3 variant (CENH3) (1):
- Lalb_Chr17g0342471

Cell cycle organisation > mitosis and meiosis > chromosome segregation > centromere assembly and maintenance > CENH3-recruitment factor (KNL2/Mis18) (1):
Lalb_Chr06g0170971
